# Biosynthesis of various plant secondary metabolites - Erythrobacter litoralis DSM 8509
KEGG pathway elq00999
Organism: Erythrobacter litoralis DSM 8509 (Prokaryotes > Bacteria > Alphaproteobacteria > Erythrobacter)
Derived from the reference map by orthology, which does not show that the pathway is active here.
Class: Metabolism > Biosynthesis of other secondary metabolites

Reactions
- L-Methionine => S-Adenosyl-L-methionine. Orthophosphate + Diphosphate + S-Adenosyl-L-methionine <=> ATP + L-Methionine + H2O (R00177, EC 2.5.1.6). Catalysed by S-adenosylmethionine synthetase: Ga0102493_111274.
- 3-Dehydroshikimate => 3,5-Dehydroshikimate. 3-Dehydroshikimate + NADP+ <=> 3,5-Dehydroshikimate + NADPH + H+ (R12885, EC 1.1.1.25). Catalysed by shikimate dehydrogenase: Ga0102493_11935.
